L-tryptophan biosynthesis in Pseudogulbenkiania ferrooxidans 2002

Class: Amino-acid biosynthesis. Proteins placed by automatic annotation (unreviewed entries).

Sub-pathway: L-tryptophan from chorismate
Step 1 of 5: anthranilate synthase (EC 4.1.3.27). Genes: trpE (FuraDRAFT_1609, B9Z2P6)
  chorismate + L-glutamine = anthranilate + pyruvate + L-glutamate + H(+) [RHEA:21732]
Step 2 of 5: anthranilate phosphoribosyltransferase (EC 2.4.2.18). Genes: trpD (FuraDRAFT_2073, B9Z3Y8)
  N-(5-phospho-beta-D-ribosyl)anthranilate + diphosphate = 5-phospho-alpha-D-ribose 1-diphosphate + anthranilate [RHEA:11768]
Step 3 of 5: phosphoribosylanthranilate isomerase (EC 5.3.1.24). Genes: trpF (FuraDRAFT_1695, B9Z2Y2)
  N-(5-phospho-beta-D-ribosyl)anthranilate = 1-(2-carboxyphenylamino)-1-deoxy-D-ribulose 5-phosphate [RHEA:21540]
Step 4 of 5: indole-3-glycerol-phosphate synthase (EC 4.1.1.48). Genes: trpC (FuraDRAFT_1577, B9Z2L4)
  1-(2-carboxyphenylamino)-1-deoxy-D-ribulose 5-phosphate + H(+) = (1S,2R)-1-C-(indol-3-yl)glycerol 3-phosphate + CO2 + H2O [RHEA:23476]
Step 5 of 5: tryptophan synthase (EC 4.2.1.20). Genes: trpB (FuraDRAFT_1696, B9Z2Y3), trpA (FuraDRAFT_1697, B9Z2Y4)
  (1S,2R)-1-C-(indol-3-yl)glycerol 3-phosphate + L-serine = D-glyceraldehyde 3-phosphate + L-tryptophan + H2O [RHEA:10532]
